Transport, Outer Membrane Porin in Spirochaeta lutea JC230
Subsystem of EMBL GEMs Spirochaeta lutea JC230, a genome-scale metabolic model of Spirochaeta lutea JC230. It holds 64 reactions and 2 genes.
The model file names no subsystems; reactions are grouped by the subsystem or pathway that their identifiers have in BiGG, VMH, KEGG or MetaCyc, so a group may be only a fragment of its pathway.

1. Acetate transport via diffusion (extracellular to periplasm) (ACtex)
   Acetate [extracellular space] ⇌ Acetate [periplasm]
   Genes: WP_052078642.1

2. Adenine transport via diffusion (extracellular to periplasm) (ADEtex)
   Adenine [extracellular space] ⇌ Adenine [periplasm]

3. D-alanyl-D-alanine (DalaDala) transport via diffusion (extracellular to periplasm) (ALAALAtex)
   D-Alanyl-D-alanine [extracellular space] ⇌ D-Alanyl-D-alanine [periplasm]

4. GlcNAc-anhMurNAc transport via diffusion (extracellular to periplasm) (ANHGMtex)
   N-Acetyl-D-glucosamine(anhydrous)N-Acetylmuramic acid [extracellular space] ⇌ N-Acetyl-D-glucosamine(anhydrous)N-Acetylmuramic acid [periplasm]

5. L-arginine transport via diffusion (extracellular to periplasm) (ARGtex)
   L-Arginine [extracellular space] ⇌ L-Arginine [periplasm]

6. Arsenite transport via diffusion (extracellular to periplasm) (ASO3tex)
   Arsenite [extracellular space] ⇌ Arsenite [periplasm]

7. Butyrate transport via diffusion (extracellular to periplasm) (BUTtex)
   Butyrate (n-C4:0) [extracellular space] ⇌ Butyrate (n-C4:0) [periplasm]
   Genes: WP_052078642.1

8. Calcium (Ca+2) transport via diffusion (extracellular to periplasm) (CA2tex), EC 3.6.3.8
   Calcium [extracellular space] ⇌ Calcium [periplasm]
   Genes: WP_052078642.1

9. Cadmium (Cd+2) transport via diffusion (extracellular to periplasm) (CD2tex)
   Cadmium [extracellular space] ⇌ Cadmium [periplasm]
   Genes: WP_052078642.1

10. Choline transport via diffusion (extracellular to periplasm) (CHLtex)
   Choline [extracellular space] ⇌ Choline [periplasm]

11. Chitobiose transport via diffusion (extracellular to periplasm) (CHTBStex)
   N,N'-diacetylchitobiose [extracellular space] ⇌ N,N'-diacetylchitobiose [periplasm]

12. Cellobiose transport transport via diffusion extracellular to periplasm (CLBtex)
   Cellobiose [extracellular space] ⇌ Cellobiose [periplasm]
   Genes: WP_037548129.1

13. Cellobiose transport via permease (CLBtpp)
   Cellobiose [periplasm] → Cellobiose [cytosol]

14. Chloride (Cl-1) transport via diffusion (extracellular to periplasm) (CLtex)
   Chloride [extracellular space] ⇌ Chloride [periplasm]
   Genes: WP_052078642.1

15. CO2 transport via diffusion (extracellular to periplasm) (CO2tex)
   CO2 [extracellular space] ⇌ CO2 [periplasm]
   Genes: WP_052078642.1

16. Cobalt (Co+2) transport via diffusion (extracellular to periplasm) (COBALT2tex)
   Co2+ [extracellular space] ⇌ Co2+ [periplasm]
   Genes: WP_052078642.1

17. Copper (Cu+2) transport via diffusion (extracellular to periplasm) (CU2tex)
   Cu2+ [extracellular space] ⇌ Cu2+ [periplasm]
   Genes: WP_052078642.1

18. L-cysteine transport via diffusion (extracellular to periplasm) (CYStex)
   L-Cysteine [extracellular space] ⇌ L-Cysteine [periplasm]

19. D-Alanine transport via diffusion (extracellular to periplasm) (DALAtex)
   D-Alanine [extracellular space] ⇌ D-Alanine [periplasm]

20. D-arabinose transport via diffusion (extracellular to periplasm) (DARBtex)
   D Arabinose [extracellular space] ⇌ D Arabinose [periplasm]
   Genes: WP_037548129.1

21. Ethanol transport via diffusion (extracellular to periplasm) (ETOHtex)
   Ethanol [extracellular space] ⇌ Ethanol [periplasm]
   Genes: WP_052078642.1

22. Iron (II) transport via diffusion (extracellular to periplasm) (FE2tex)
   Fe2+ [extracellular space] ⇌ Fe2+ [periplasm]
   Genes: WP_052078642.1

23. Iron (III) transport via diffusion (extracellular to periplasm) (FE3tex)
   Fe3+ [extracellular space] ⇌ Fe3+ [periplasm]
   Genes: WP_052078642.1

24. Formate transport via diffusion (extracellular to periplasm) (FORtex)
   Formate [extracellular space] ⇌ Formate [periplasm]
   Genes: WP_052078642.1

25. D-fructose transport via diffusion (extracellular to periplasm) (FRUtex)
   D-Fructose [extracellular space] ⇌ D-Fructose [periplasm]

26. D-glucose 1-phosphate transport via diffusion (G1Ptex)
   D-Glucose 1-phosphate [extracellular space] ⇌ D-Glucose 1-phosphate [periplasm]

27. D-galactose 1-phosphate transport via diffusion (extracellular to periplasm) (GAL1Ptex)
   Alpha-D-Galactose 1-phosphate [extracellular space] ⇌ Alpha-D-Galactose 1-phosphate [periplasm]

28. D-galacturonate transport via diffusion (extracellular to periplasm) (GALURtex)
   D-Galacturonate [extracellular space] ⇌ D-Galacturonate [periplasm]
   Genes: WP_052078642.1

29. D-gluconate transport via diffusion (extracellular to periplasm) (GLCNtex)
   D-Gluconate [extracellular space] ⇌ D-Gluconate [periplasm]

30. Glucose transport via diffusion (extracellular to periplasm) (GLCtex)
   D-Glucose [extracellular space] ⇌ D-Glucose [periplasm]

31. D-glucuronat transport via diffusion (extracellular to periplasm) (GLCURtex)
   D-Glucuronate [extracellular space] ⇌ D-Glucuronate [periplasm]
   Genes: WP_052078642.1

32. Glycerol transport via diffusion (extracellular to periplasm) (GLYCtex)
   Glycerol [extracellular space] ⇌ Glycerol [periplasm]
   Genes: WP_052078642.1

33. H2O transport via diffusion (extracellular to periplasm) (H2Otex)
   H2O [extracellular space] ⇌ H2O [periplasm]
   Genes: WP_052078642.1 (can also be spontaneous)

34. Hydrogen transport via diffusion (extracellular to periplasm) (H2tex)
   H2 [extracellular space] ⇌ H2 [periplasm]
   Genes: WP_052078642.1

35. Proton transport via diffusion (extracellular to periplasm) (Htex)
   H+ [extracellular space] ⇌ H+ [periplasm]
   Genes: WP_052078642.1

36. Hexanoate transport via diffusion (extracellular to periplasm) (HXAtex)
   Hexanoate (n-C6:0) [extracellular space] ⇌ Hexanoate (n-C6:0) [periplasm]

37. Hypoxanthine transport via diffusion (extracellular to periplasm) (HYXNtex)
   Hypoxanthine [extracellular space] ⇌ Hypoxanthine [periplasm]
   Genes: WP_052078642.1

38. L-isoleucine transport via diffusion (extracellular to periplasm) (ILEtex)
   L-Isoleucine [extracellular space] ⇌ L-Isoleucine [periplasm]
   Genes: WP_052078642.1

39. Potassium transport via diffusion (extracellular to periplasm) (Ktex)
   Potassium [extracellular space] ⇌ Potassium [periplasm]
   Genes: WP_052078642.1

40. Lactose transport via diffusion (extracellular to periplasm) (LCTStex)
   Lactose [extracellular space] ⇌ Lactose [periplasm]

41. L-leucine transport via diffusion (extracellular to periplasm) (LEUtex)
   L-Leucine [extracellular space] ⇌ L-Leucine [periplasm]
   Genes: WP_052078642.1

42. L-lysine transport via diffusion (extracellular to periplasm) (LYStex)
   L-Lysine [extracellular space] ⇌ L-Lysine [periplasm]
   Genes: WP_052078642.1

43. Melibiose transport via diffusion (extracellular to periplasm) (MELIBtex)
   Melibiose [extracellular space] ⇌ Melibiose [periplasm]

44. Methanol transport via diffusion (extracellular to periplasm) (MEOHtex)
   Methanol [extracellular space] ⇌ Methanol [periplasm]
   Genes: WP_052078642.1

45. Magnesium (Mg+2) transport via diffusion (extracellular to periplasm) (MG2tex)
   Magnesium [extracellular space] ⇌ Magnesium [periplasm]
   Genes: WP_052078642.1

46. Manganese (Mn+2) transport via diffusion (extracellular to periplasm) (MNtex)
   Mn2+ [extracellular space] ⇌ Mn2+ [periplasm]
   Genes: WP_052078642.1

47. Nitrious oxide transport via diffusion (extracellular to periplasm) (N2Otex)
   Nitrous oxide [extracellular space] ⇌ Nitrous oxide [periplasm]

48. Sodium transport via diffusion (extracellular to periplasm) (NAtex)
   Sodium [extracellular space] ⇌ Sodium [periplasm]
   Genes: WP_052078642.1

49. Ammonia transport via diffusion (extracellular to periplasm) (NH4tex)
   Ammonium [extracellular space] ⇌ Ammonium [periplasm]
   Genes: WP_052078642.1 (can also be spontaneous)

50. Nickel transport via diffusion (extracellular to periplasm) (NI2tex)
   Nickel [extracellular space] ⇌ Nickel [periplasm]
   Genes: WP_052078642.1

51. Nitrite transport via diffusion (extracellular to periplasm) (NO2tex)
   Nitrite [extracellular space] ⇌ Nitrite [periplasm]
   Genes: WP_052078642.1

52. Nitrate transport via diffusion (extracellular to periplasm) (NO3tex)
   Nitrate [extracellular space] ⇌ Nitrate [periplasm]
   Genes: WP_052078642.1

53. Octanoate transport via diffusion (extracellular to periplasm) (OCTAtex)
   Octanoate (n-C8:0) [extracellular space] ⇌ Octanoate (n-C8:0) [periplasm]

54. Phosphate transport via diffusion (extracellular to periplasm) (PItex)
   Phosphate [extracellular space] ⇌ Phosphate [periplasm]
   Genes: WP_052078642.1

55. Propionate transport via diffusion (PPAtex)
   Propionate (n-C3:0) [extracellular space] ⇌ Propionate (n-C3:0) [periplasm]
   Genes: WP_052078642.1

56. Pyruvate transport via diffusion (extracellular to periplasm) (PYRtex)
   Pyruvate [extracellular space] ⇌ Pyruvate [periplasm]
   Genes: WP_052078642.1

57. Raffinose transport transport via diffusion extracellular to periplasm (RAFFtex)
   Raffinose [extracellular space] ⇌ Raffinose [periplasm]
   Genes: WP_037548129.1

58. Ribose transport via diffusion (extracellular to periplasm) (RIBtex)
   D-Ribose [extracellular space] ⇌ D-Ribose [periplasm]

59. Sulfate transport via diffusion (extracellular to periplasm) (SO4tex)
   Sulfate [extracellular space] ⇌ Sulfate [periplasm]
   Genes: WP_052078642.1

60. Sucrose transport transport via diffusion (extracellular to periplasm) (SUCRtex)
   Sucrose [extracellular space] ⇌ Sucrose [periplasm]

61. L-valine transport via diffusion (extracellular to periplasm) (VALtex)
   L-Valine [extracellular space] ⇌ L-Valine [periplasm]
   Genes: WP_052078642.1

62. D-xylose transport via diffusion (extracellular to periplasm) (XYLtex)
   D-Xylose [extracellular space] ⇌ D-Xylose [periplasm]

63. L-xylulose transport via diffusion (extracellular to periplasm) (XYLUtex)
   L-Xylulose [extracellular space] ⇌ L-Xylulose [periplasm]

64. Zinc (Zn+2) transport via diffusion (extracellular to periplasm) (Zn2tex)
   Zinc [extracellular space] ⇌ Zinc [periplasm]
   Genes: WP_052078642.1

Genes: WP_052078642.1, WP_037548129.1